Organism: Urechidicola croceus LPB0138, genome GCF_001761325.1 (Bacteroidota); 10 of 11 orthologous groups of one pathway present.

- IlvA, Threonine deaminase (COG1171; EC 4.3.1.19): LPB138_RS13355 (WP_070237765.1, 419 aa)
- IlvB, Acetolactate synthase large subunit (COG0028; EC 2.2.1.6): LPB138_RS13335 (WP_070237761.1, 563 aa)
- IlvH, Acetolactate synthase small subunit (COG0440; EC 2.2.1.6): LPB138_RS13340 (WP_070237762.1, 172 aa)
- IlvC, Ketol-acid reductoisomerase (COG0059; EC 1.1.1.86): LPB138_RS13345 (WP_070237763.1, 491 aa)
- IlvD, Dihydroxyacid dehydratase (COG0129; EC 4.2.1.9): LPB138_RS13330 (WP_070237760.1, 559 aa), LPB138_RS14630 (WP_070238003.1, 573 aa)
- LeuA, Isopropylmalate synthase (COG0119; EC 2.3.3.13): LPB138_RS02555 (WP_070235743.1, 285 aa), LPB138_RS03175 (WP_070235859.1, 505 aa), LPB138_RS13320 (WP_070237758.1, 385 aa)
- LeuC, 3-isopropylmalate dehydratase large subunit (COG0065; EC 4.2.1.33): LPB138_RS03165 (WP_070235857.1, 464 aa)
- LeuD, 3-isopropylmalate dehydratase small subunit (COG0066; EC 4.2.1.33): LPB138_RS03170 (WP_070235858.1, 198 aa)
- IlvE, Branched-chain amino acid aminotransferase (COG0115; EC 2.6.1.42): LPB138_RS02140 (WP_070235665.1, 273 aa), LPB138_RS07425 (WP_070236658.1, 359 aa)
- AspB, Alanine aminotransferase (COG0436; EC 2.6.1.2): LPB138_RS04705 (WP_070236163.1, 398 aa), LPB138_RS07640 (WP_070236701.1, 380 aa), LPB138_RS09115 (WP_197505834.1, 395 aa)
Not found in this genome: TyrB (COG1448)

Pathway or system: Isoleucine, leucine, valine biosynthesis.
